Transport in Paenisporosarcina quisquiliarum SK 55
Subsystem of EMBL GEMs Paenisporosarcina quisquiliarum SK 55, a genome-scale metabolic model of Paenisporosarcina quisquiliarum SK 55. It holds 94 reactions and 110 genes.
The model file names no subsystems; reactions are grouped by the subsystem or pathway that their identifiers have in BiGG, VMH, KEGG or MetaCyc, so a group may be only a fragment of its pathway.

reaction | equation | compartment | EC | gene rule | PMID
3  AMP transport inout via proton symport | 3'-AMP [extracellular space] + H+ [extracellular space] <=> H+ [cytosol] + 3'-AMP [cytosol] | several | - | - | -
3  CMP transport in via proton symport | 3'-cmp [extracellular space] + H+ [extracellular space] <=> H+ [cytosol] + 3'-cmp [cytosol] | several | - | - | -
Guanosine 3  phsophate transport inout via proton symport | 3'-GMP [extracellular space] + H+ [extracellular space] <=> H+ [cytosol] + 3'-GMP [cytosol] | several | - | - | -
3  UMP transport in via proton symport | 3'-UMP [extracellular space] + H+ [extracellular space] <=> H+ [cytosol] + 3'-UMP [cytosol] | several | - | - | -
4-hydroxy-L-threonine transport | 4-Hydroxy-L-threonine [extracellular space] <=> 4-Hydroxy-L-threonine [periplasm] | several | - | - | -
6 Phospho D gluconate transport inout via proton symport | H+ [extracellular space] + 6-Phospho-D-gluconate [extracellular space] <=> 6-Phospho-D-gluconate [cytosol] + H+ [cytosol] | several | - | - | -
L arabinitol transport via passive diffusion | L Arabinitol [extracellular space] <=> L Arabinitol [cytosol] | several | - | - | -
N-Acetyl-D-glucosamine transport via PEP:Pyr PTS | Phosphoenolpyruvate [cytosol] + N-Acetyl-D-glucosamine [extracellular space] => N-Acetyl-D-glucosamine 6-phosphate [cytosol] + Pyruvate [cytosol] | several | - | WP_090569048.1 | -
Agmatine/putrescine antiporter (periplasm) | Putrescine [cytosol] + Agmatine [periplasm] <=> Agmatine [cytosol] + Putrescine [periplasm] | several | - | WP_090563038.1 | -
L-alanine transport via ABC system | ATP [cytosol] + H2O [cytosol] + L-Alanine [extracellular space] => ADP [cytosol] + L-Alanine [cytosol] + H+ [cytosol] + Phosphate [cytosol] | several | - | WP_090561527.1 and WP_090561529.1 and WP_090561531.1 and WP_090561533.1 and WP_090563499.1 | -
L-arabinose transport via ABC system | ATP [cytosol] + H2O [cytosol] + L-Arabinose [extracellular space] => ADP [cytosol] + L-Arabinose [cytosol] + H+ [cytosol] + Phosphate [cytosol] | several | 3.6.3.17 | WP_090566958.1 and WP_090566961.1 and WP_090569174.1 | -
L-arabinose transport via proton symport | L-Arabinose [extracellular space] + H+ [extracellular space] <=> L-Arabinose [cytosol] + H+ [cytosol] | several | - | WP_090563940.1 | -
R R  butanediol transport | R R 2 3 Butanediol [cytosol] <=> R R 2 3 Butanediol [extracellular space] | several | - | - | -
Calcium transport inout via proton antiporter | Calcium [cytosol] + H+ [extracellular space] <=> H+ [cytosol] + Calcium [extracellular space] | several | - | WP_090570637.1 | -
Cadmium transport out via ABC system | ATP [cytosol] + Cadmium [cytosol] + H2O [cytosol] => ADP [cytosol] + H+ [cytosol] + Phosphate [cytosol] + Cadmium [extracellular space] | several | 3.6.3.46 | WP_090568412.1 | -
Cadminum transport out via antiport | Cadmium [cytosol] + H+ [extracellular space] + Potassium [extracellular space] => H+ [cytosol] + Potassium [cytosol] + Cadmium [extracellular space] | several | - | WP_090565778.1 | -
Cellobiose transport via PEP:Pyr PTS | Phosphoenolpyruvate [cytosol] + Cellobiose [extracellular space] => Pyruvate [periplasm] + 6pgg c [cytosol] | several | - | WP_090565165.1 | -
Citrulline reversible transport via proton symport | H+ [extracellular space] + L-Citrulline [extracellular space] <=> L-Citrulline [cytosol] + H+ [cytosol] | several | - | - | -
Cobalt transport via ABC system | ATP [cytosol] + H2O [cytosol] + Co2+ [extracellular space] => ADP [cytosol] + Co2+ [cytosol] + H+ [cytosol] + Phosphate [cytosol] | several | - | (WP_090566893.1 and WP_090569867.1) or (WP_090569864.1 and WP_090569867.1) or (WP_090567891.1 and WP_090567894.1 and WP_090567897.1) | -
L-carnitine transport via ABC system | ATP [cytosol] + H2O [cytosol] + L-Carnitine [extracellular space] => ADP [cytosol] + L-Carnitine [cytosol] + H+ [cytosol] + Phosphate [cytosol] | several | - | WP_090561652.1 and WP_090568586.1 | -
Copper export via ATPase | ATP [cytosol] + Cu2+ [cytosol] + H2O [cytosol] => ADP [cytosol] + H+ [cytosol] + Phosphate [cytosol] + Cu2+ [extracellular space] | several | 3.6.3.4 | WP_090569255.1 or WP_090570347.1 | -
Cytidine transport in via proton symport | Cytidine [extracellular space] + H+ [extracellular space] => Cytidine [cytosol] + H+ [cytosol] | several | - | WP_090564956.1 | -
Diacetyl transport out via proton antiport | H+ [extracellular space] + Diacetyl [cytosol] => H+ [cytosol] + Diacetyl [extracellular space] | several | - | - | -
D-alanine transport via proton symport | D-Alanine [extracellular space] + H+ [extracellular space] <=> D-Alanine [cytosol] + H+ [cytosol] | several | - | WP_090564099.1 or WP_090566327.1 or WP_090568406.1 | -
Dextrin transport in via proton symport | H+ [extracellular space] + Dextrin [extracellular space] => H+ [cytosol] + Dextrin [cytosol] | several | - | - | -
Dipeptide transport via ABC system  cgly | ATP [cytosol] + H2O [cytosol] + Cys-Gly [extracellular space] => ADP [cytosol] + Cys-Gly [cytosol] + H+ [cytosol] + Phosphate [cytosol] | several | - | WP_090567675.1 and WP_090567677.1 and WP_090567680.1 and WP_090567683.1 | -
D-serine transport via proton symport | H+ [extracellular space] + D-Serine [extracellular space] <=> H+ [cytosol] + D-Serine [cytosol] | several | - | WP_090568406.1 | -
Iron (II) transport via ABC system | ATP [cytosol] + H2O [cytosol] + Fe2+ [extracellular space] => ADP [cytosol] + Fe2+ [cytosol] + H+ [cytosol] + Phosphate [cytosol] | several | - | WP_090563999.1 or WP_090566261.1 or WP_090567339.1 | -
Iron  III  dicitrate transport via ABC system | ATP [cytosol] + H2O [cytosol] + 2 Citrate [extracellular space] + Fe3+ [extracellular space] => ADP [cytosol] + 2 Citrate [cytosol] + Fe3+ [cytosol] + H+ [cytosol] + Phosphate [cytosol] | several | - | WP_090565772.1 and WP_090565774.1 and WP_090566525.1 | -
Folate transport via proton simport | H+ [extracellular space] + Folate [extracellular space] <=> H+ [cytosol] + Folate [cytosol] | several | - | - | -
D-fructose transport via PEP:Pyr PTS | Phosphoenolpyruvate [cytosol] + D-Fructose [extracellular space] => D-Fructose 1-phosphate [cytosol] + Pyruvate [cytosol] | several | - | WP_090565270.1 or (WP_090564799.1 and WP_090564801.1 and WP_090565270.1) | -
Fumarate reversible transport via symport | Fumarate [extracellular space] + H+ [extracellular space] <=> Fumarate [cytosol] + H+ [cytosol] | several | - | - | -
D galactose transport in via proton symport | D-Galactose [extracellular space] + H+ [extracellular space] => D-Galactose [cytosol] + H+ [cytosol] | several | - | WP_090563940.1 or WP_090564910.1 | -
Galactitol transport via PEP:Pyr PTS | Phosphoenolpyruvate [cytosol] + Galactitol [extracellular space] => Galactitol 1-phosphate [cytosol] + Pyruvate [cytosol] | several | - | - | -
D-gluconate transport via proton symport, reversible | D-Gluconate [extracellular space] + H+ [extracellular space] <=> D-Gluconate [cytosol] + H+ [cytosol] | several | - | WP_090561639.1 | -
D-glucose transport via PEP:Pyr PTS | Phosphoenolpyruvate [cytosol] + D-Glucose [extracellular space] => D-Glucose 6-phosphate [cytosol] + Pyruvate [cytosol] | several | - | WP_090564799.1 and WP_090564801.1 and WP_090569042.1 | -
D-glucuronate transport via proton symport, reversible | D-Glucuronate [extracellular space] + H+ [extracellular space] <=> D-Glucuronate [cytosol] + H+ [cytosol] | several | - | - | -
L-glutamine transport via ABC system | ATP [cytosol] + H2O [cytosol] + L-Glutamine [extracellular space] => ADP [cytosol] + L-Glutamine [cytosol] + H+ [cytosol] + Phosphate [cytosol] | several | 3.6.3.21 | WP_090565532.1 and WP_090565535.1 and WP_090568069.1 | -
L-glutamate transport via ABC system | ATP [cytosol] + H2O [cytosol] + L-Glutamate [extracellular space] => ADP [cytosol] + L-Glutamate [cytosol] + H+ [cytosol] + Phosphate [cytosol] | several | 3.6.3.21 | WP_090567521.1 and WP_090567524.1 | -
L glutamate transport via proton symport  reversible | L-Glutamate [extracellular space] + H+ [extracellular space] <=> L-Glutamate [cytosol] + H+ [cytosol] | several | - | WP_090568799.1 | -
Na+/glutamate symport | L-Glutamate [extracellular space] + Sodium [extracellular space] => L-Glutamate [cytosol] + Sodium [cytosol] | several | - | WP_090566423.1 | -
Glycine betaine transport via ABC system | ATP [cytosol] + H2O [cytosol] + Glycine betaine [extracellular space] => ADP [cytosol] + Glycine betaine [cytosol] + H+ [cytosol] + Phosphate [cytosol] | several | - | (WP_090561652.1 and WP_090568586.1) or (WP_090565111.1 and WP_090565113.1 and WP_090565115.1) | -
Glycine betaine transport via proton symport, reversible | Glycine betaine [extracellular space] + H+ [extracellular space] <=> Glycine betaine [cytosol] + H+ [cytosol] | several | - | WP_090567669.1 or WP_090568050.1 | -
Sn-Glycerol 3-phosphate transport via ABC system | ATP [cytosol] + H2O [cytosol] + Glycerol 3-phosphate [extracellular space] => ADP [cytosol] + Glycerol 3-phosphate [cytosol] + H+ [cytosol] + Phosphate [cytosol] | several | 3.6.3.20 | WP_090570628.1 and WP_090570631.1 and WP_090570634.1 | -
Glycogen transport in | Glycogen [extracellular space] => Glycogen [cytosol] | several | - | - | -
Hexadecanoate transport via proton symport | H+ [periplasm] + Hexadecanoate (n-C16:0) [periplasm] => H+ [cytosol] + Hexadecanoate (n-C16:0) [cytosol] | several | - | WP_090565637.1 | -
L histidine reversible transport via proton symport | H+ [extracellular space] + L-Histidine [extracellular space] <=> H+ [cytosol] + L-Histidine [cytosol] | several | - | WP_090563038.1 | -
Indoleacetaldehyde transport  extracellular | Indole 3 acetaldehyde [cytosol] <=> Indole 3 acetaldehyde [extracellular space] | several | - | - | -
L-isoleucine transport via ABC system | ATP [cytosol] + H2O [cytosol] + L-Isoleucine [extracellular space] => ADP [cytosol] + H+ [cytosol] + L-Isoleucine [cytosol] + Phosphate [cytosol] | several | - | WP_090561527.1 and WP_090561529.1 and WP_090561531.1 and WP_090561533.1 and WP_090563499.1 | -
L isoleucine reversible transport via proton symport | H+ [extracellular space] + L-Isoleucine [extracellular space] <=> H+ [cytosol] + L-Isoleucine [cytosol] | several | - | WP_090566144.1 | -
Potassium ABC transporter | ATP [cytosol] + H2O [cytosol] + Potassium [extracellular space] => ADP [cytosol] + H+ [cytosol] + Potassium [cytosol] + Phosphate [cytosol] | several | 3.6.3.12 | WP_090562154.1 and WP_090562156.1 and WP_090562158.1 | -
Lactose transport via ABC system (import) | ATP [cytosol] + H2O [cytosol] + Lactose [extracellular space] => ADP [cytosol] + H+ [cytosol] + Lactose [cytosol] + Phosphate [cytosol] | several | - | WP_090565010.1 and WP_090565014.1 and WP_090569171.1 | -
L-leucine transport via ABC system | ATP [cytosol] + H2O [cytosol] + L-Leucine [extracellular space] => ADP [cytosol] + H+ [cytosol] + L-Leucine [cytosol] + Phosphate [cytosol] | several | - | WP_090561527.1 and WP_090561529.1 and WP_090561531.1 and WP_090561533.1 and WP_090563499.1 | -
L leucine reversible transport via proton symport | H+ [extracellular space] + L-Leucine [extracellular space] <=> H+ [cytosol] + L-Leucine [cytosol] | several | - | WP_090566144.1 | -
L lysine transport out via proton antiport reversible | L-Lysine [cytosol] + H+ [extracellular space] => H+ [cytosol] + L-Lysine [extracellular space] | several | - | WP_090565809.1 | -
Malate HNa lactate antiporter | L-Lactate [cytosol] + Sodium [cytosol] + 2 H+ [extracellular space] + L-Malate [extracellular space] => 2 H+ [cytosol] + L-Malate [cytosol] + L-Lactate [extracellular space] + Sodium [extracellular space] | several | - | WP_090570726.1 | -
Maltose transport via ABC system | ATP [cytosol] + H2O [cytosol] + Maltose [extracellular space] => ADP [cytosol] + H+ [cytosol] + Maltose [cytosol] + Phosphate [cytosol] | several | 3.6.3.19 | WP_090561304.1 and WP_090561307.1 and WP_090561309.1 | -
MALTHPabc | ATP [cytosol] + H2O [cytosol] + Maltoheptaose [extracellular space] => ADP [cytosol] + H+ [cytosol] + Maltoheptaose [cytosol] + Phosphate [cytosol] | several | - | - | -
MAN1P transport inout via proton symport | H+ [extracellular space] + D-Mannose 1-phosphate [extracellular space] <=> H+ [cytosol] + D-Mannose 1-phosphate [cytosol] | several | - | - | -
MAN6P transport inout via proton symport | H+ [extracellular space] + D-Mannose 6-phosphate [extracellular space] <=> H+ [cytosol] + D-Mannose 6-phosphate [cytosol] | several | - | - | -
L-methionine transport via ABC system | ATP [cytosol] + H2O [cytosol] + L-Methionine [extracellular space] => ADP [cytosol] + H+ [cytosol] + L-Methionine [cytosol] + Phosphate [cytosol] | several | - | (WP_090561561.1 and WP_090561563.1 and WP_090561565.1) or (WP_090567046.1 and WP_090567049.1 and WP_090567052.1) | -
L methionine S oxide transport via ABC system | ATP [cytosol] + H2O [cytosol] + L Methionine S oxide [extracellular space] => ADP [cytosol] + H+ [cytosol] + Phosphate [cytosol] + L Methionine S oxide [cytosol] | several | - | WP_090567046.1 and WP_090567049.1 and WP_090567052.1 | -
L methionine R oxide transport via ABC system | ATP [cytosol] + H2O [cytosol] + L methionine R oxide [extracellular space] => ADP [cytosol] + H+ [cytosol] + Phosphate [cytosol] + L methionine R oxide [cytosol] | several | - | WP_090567046.1 and WP_090567049.1 and WP_090567052.1 | -
Magnesium transport in/out via permease (no H+) | Magnesium [extracellular space] => Magnesium [cytosol] | several | - | WP_090563168.1 or WP_090567659.1 | -
Manganese transport via ABC system | ATP [cytosol] + H2O [cytosol] + Mn2+ [extracellular space] => ADP [cytosol] + H+ [cytosol] + Mn2+ [cytosol] + Phosphate [cytosol] | several | 3.6.3.35 | WP_090564456.1 or (WP_090563783.1 and WP_090563787.1) | -
Mannitol transport via PEP:Pyr PTS | Phosphoenolpyruvate [cytosol] + D-Mannitol [extracellular space] => D-Mannitol 1-phosphate [cytosol] + Pyruvate [cytosol] | several | - | WP_090564799.1 and WP_090564801.1 and WP_090564809.1 | -
Manganese transport in via proton symport | H+ [extracellular space] + Mn2+ [extracellular space] => H+ [cytosol] + Mn2+ [cytosol] | several | - | WP_090565392.1 | -
Sodium proton antiporter (H:NA is 2) | Sodium [cytosol] + 2 H+ [extracellular space] => 2 H+ [cytosol] + Sodium [extracellular space] | several | - | WP_090567810.1 | -
Ammonia ireversible transport (periplasm) | H+ [periplasm] + Ammonium [periplasm] => H+ [cytosol] + Ammonium [cytosol] | several | - | WP_090566973.1 | -
Nickel transport via ABC system | ATP [cytosol] + H2O [cytosol] + Nickel [extracellular space] => ADP [cytosol] + H+ [cytosol] + Nickel [cytosol] + Phosphate [cytosol] | several | 3.6.3.24 | - | -
Nitrite transport out via proton antiport | Nitrite [cytosol] + H+ [extracellular space] => H+ [cytosol] + Nitrite [extracellular space] | several | - | WP_090561596.1 | -
O-antigen unit (O5) translocase | H+ [periplasm] + Undecaprenyl diphosphate galactose-rhamnose-mannose-abequose-acetyl [cytosol] => H+ [cytosol] + Undecaprenyl diphosphate galactose-rhamnose-mannose-abequose-acetyl [periplasm] | several | - | - | -
O-antigen unit (O5) translocase | Undecaprenyl diphosphate galactose-rhamnose-mannose-abequose-acetyl [periplasm] => Undecaprenyl diphosphate galactose-rhamnose-mannose-abequose-acetyl [extracellular space] | several | - | - | -
L phenylalanine reversible transport via proton symport | H+ [extracellular space] + L-Phenylalanine [extracellular space] <=> H+ [cytosol] + L-Phenylalanine [cytosol] | several | - | WP_090563038.1 | -
Phosphate transport via ABC system | ATP [cytosol] + H2O [cytosol] + Phosphate [extracellular space] => ADP [cytosol] + H+ [cytosol] + 2 Phosphate [cytosol] | several | 3.6.3.27 | WP_090563758.1 and WP_090563760.1 and WP_090563762.1 and WP_090564477.1 | -
Phosphate transport in/out via three Na+ symporter | 3 Sodium [extracellular space] + Phosphate [extracellular space] => 3 Sodium [cytosol] + Phosphate [cytosol] | several | - | WP_090563768.1 | -
L-proline transport via ABC system | ATP [cytosol] + H2O [cytosol] + L-Proline [extracellular space] => ADP [cytosol] + H+ [cytosol] + Phosphate [cytosol] + L-Proline [cytosol] | several | - | WP_090561652.1 and WP_090568586.1 | -
Riboflavin transport in via proton symport | H+ [extracellular space] + Riboflavin [extracellular space] => H+ [cytosol] + Riboflavin [cytosol] | several | - | WP_090561826.1 | -
Sulfate transport in via proton symport | H+ [extracellular space] + Sulfate [extracellular space] => H+ [cytosol] + Sulfate [cytosol] | several | - | WP_090561284.1 or WP_090561389.1 | -
Spermidine transport via ABC system | ATP [cytosol] + H2O [cytosol] + Spermidine [extracellular space] => ADP [cytosol] + H+ [cytosol] + Phosphate [cytosol] + Spermidine [cytosol] | several | 3.6.3.31 | WP_090563050.1 and WP_090563053.1 and WP_090563056.1 and WP_090563058.1 | -
Sulfur diffusion | Sulfur [extracellular space] <=> Sulfur [cytosol] | several | - | none (spontaneous) | -
Thymidine transport in via proton symport | H+ [extracellular space] + Thymidine [extracellular space] => H+ [cytosol] + Thymidine [cytosol] | several | - | WP_090564956.1 | -
Thymine transport inout via proton symport | H+ [extracellular space] + Thymine [extracellular space] <=> H+ [cytosol] + Thymine [cytosol] | several | - | - | -
Trehalose transport via PEP:Pyr PTS | Phosphoenolpyruvate [cytosol] + Trehalose [extracellular space] => Pyruvate [cytosol] + Alpha,alpha'-Trehalose 6-phosphate [cytosol] | several | 2.7.1.69 | - | -
L tryptophan reversible transport via proton symport | H+ [extracellular space] + L-Tryptophan [extracellular space] <=> H+ [cytosol] + L-Tryptophan [cytosol] | several | - | WP_090563038.1 or WP_090570147.1 | -
L tyrosine reversible transport via proton symport | H+ [extracellular space] + L-Tyrosine [extracellular space] <=> H+ [cytosol] + L-Tyrosine [cytosol] | several | - | WP_090563038.1 | -
Uracil transport in via proton symport | H+ [extracellular space] + Uracil [extracellular space] => H+ [cytosol] + Uracil [cytosol] | several | - | WP_090562773.1 | -
L-valine transport via ABC system | ATP [cytosol] + H2O [cytosol] + L-Valine [extracellular space] => ADP [cytosol] + H+ [cytosol] + Phosphate [cytosol] + L-Valine [cytosol] | several | - | WP_090561527.1 and WP_090561529.1 and WP_090561531.1 and WP_090561533.1 and WP_090563499.1 | -
L valine reversible transport via proton symport | H+ [extracellular space] + L-Valine [extracellular space] <=> H+ [cytosol] + L-Valine [cytosol] | several | - | WP_090566144.1 | -
Xanthine transport in via proton symport | H+ [extracellular space] + Xanthine [extracellular space] => H+ [cytosol] + Xanthine [cytosol] | several | - | WP_090568324.1 | -
D-xylose transport via ABC system | ATP [cytosol] + H2O [cytosol] + D-Xylose [extracellular space] => ADP [cytosol] + H+ [cytosol] + Phosphate [cytosol] + D-Xylose [cytosol] | several | - | (WP_090562411.1 and WP_090565521.1 and WP_090565525.1) or (WP_090568975.1 and WP_090568978.1 and WP_090568989.1) | -
D-xylose transport in via proton symport | H+ [extracellular space] + D-Xylose [extracellular space] => H+ [cytosol] + D-Xylose [cytosol] | several | - | WP_090563940.1 | -
Zinc transport out via antiport | Zinc [cytosol] + H+ [extracellular space] + Potassium [extracellular space] => H+ [cytosol] + Potassium [cytosol] + Zinc [extracellular space] | several | - | WP_090565778.1 | -
Zinc transport via ABC system | ATP [cytosol] + H2O [cytosol] + Zinc [extracellular space] => ADP [cytosol] + H+ [cytosol] + Phosphate [cytosol] + Zinc [cytosol] | several | 3.6.3.5 | WP_090564456.1 or (WP_090563783.1 and WP_090563787.1) | -